Chlorophyll a biosynthesis I

Organism: Quercus suber
Source: Plant Reactome R-QSU-1119412

Inferred computationally, by protein orthology, from the curated rice pathway; names of forms and residue numbers follow that pathway's proteins.

Part of: Cofactor biosyntheses

Steps:

(1) chlorophyllide a+phytyl-PP->chlorophyll a+diphosphate
Inputs: chlorophyllide a + phytyl-PP
Outputs: chlorophyll a + PPi
Takes place in: plastid stroma
Catalysed by: gene-CFP56_38563, chlorophyll synthetase activity (EC 2.5.1.62)
Where:
  phytyl-PP = (E)-3,7,11,15-tetramethylhexadec-2-en-1-yl diphosphate

Members (1): gene-CFP56_38563